Pyridoxal phosphate biosynthesis in Christiangramia forsetii KT0803

Genome GCF_000060345.1 (Bacteroidota); 5 of 8 orthologous groups present.

- PdxB, 4-phosphoerythronate dehydrogenase (COG1052; EC 1.1.1.290): GFO_RS04570 (WP_011708870.1, 300 aa)
- dxs, Deoxyxylulose-5-phosphate synthase (COG1154; EC 2.2.1.7): GFO_RS16380 (WP_011711310.1, 592 aa)
- pdxA, 4-hydroxy-L-threonine phosphate dehydrogenase PdxA (COG1995; EC 1.1.1.262): GFO_RS15755 (WP_011711181.1, 348 aa)
- pdxJ, Pyridoxine 5'-phosphate synthase PdxJ (COG0854; EC 2.6.99.2): GFO_RS01050 (WP_011708143.1, 237 aa)
- pdxH, Pyridoxine/pyridoxamine 5'-phosphate oxidase (COG0259; EC 1.4.3.5): GFO_RS08620 (WP_011709713.1, 214 aa)
Not found in this genome: pdxK (COG2240), SNZ1 (COG0214), SNZ2 (COG0311)
